Isopentenyl diphosphate biosynthesis via mevalonate pathway in Certhia familiaris

Class: Isoprenoid biosynthesis. Proteins placed by automatic annotation (unreviewed entries).

Sub-pathway: isopentenyl diphosphate from (R)-mevalonate
Step 1 of 3: mevalonate kinase (EC 2.7.1.36). Genes: Mvk (CERFAM_R12719, A0A851S4K1)
  (R)-mevalonate + ATP = (R)-5-phosphomevalonate + ADP + H(+) [RHEA:17065]

Not placed at a step:
Other members. Genes: Pmvk (CERFAM_R04020, A0A851SLJ2)
